Organism: Oryza sativa japonica Nipponbare
Source: RiceCyc 3.0 (computationally predicted pathway/genome database)

Steps:
1. 2 reduced ferredoxin + α-ketoglutarate + L-glutamine => 2 oxidized ferredoxin + 2 L-glutamate (EC 1.4.7.1)
   no enzyme is linked to this step in the database

Genes (1): LOC_Os07g46460.1

The pathway described above is: glutamate biosynthesis V

Identifier: PWY-4341
Pathway class: Glutamate Biosynthesis
Expected taxonomic range: Embryophyta
Evidence: computational
